Organism: Citrus clementina
Source: MapMan bin assignment (PLAZA 5.0)

Genes assigned to this bin (3):
- LOC18055052 (protein SAWADEE HOMEODOMAIN HOMOLOG 1)
- LOC18054010 (protein SAWADEE HOMEODOMAIN HOMOLOG 2)
- LOC18036014 (protein SAWADEE HOMEODOMAIN HOMOLOG 1)

MapMan bin: Chromatin organisation > DNA methylation > RNA-directed DNA methylation (RdDM) pathway > RNA polymerase-IV-positioning factor (SHH)
Identifier: 12.5.1.7
Parent bin: Chromatin organisation > DNA methylation > RNA-directed DNA methylation (RdDM) pathway
